Organism: Agrobacterium deltaense NCPPB 1641. Proteins placed by automatic annotation (unreviewed entries).

Sub-pathway: pyridoxal 5'-phosphate from pyridoxine 5'-phosphate
Step 1 of 1: pyridoxal 5'-phosphate synthase (EC 1.4.3.5). Genes: pdxH (AGR7A_Cc260026, A0A1S7TNA7)
  pyridoxine 5'-phosphate + O2 = pyridoxal 5'-phosphate + H2O2 [RHEA:15149]
  pyridoxamine 5'-phosphate + O2 + H2O = pyridoxal 5'-phosphate + H2O2 + NH4(+) [RHEA:15817]

Pathway: pyridoxal 5'-phosphate salvage (cofactor metabolism) in Agrobacterium deltaense NCPPB 1641.
